Organism: Legionella sainthelensi. Proteins placed by automatic annotation (unreviewed entries).

Sub-pathway: GDP-alpha-D-mannose from alpha-D-mannose 1-phosphate (GTP route)
Step 1 of 1: mannose-1-phosphate guanylyltransferase (EC 2.7.7.13). Genes: CAB17_05050 (A0A2H5FIY7)
  alpha-D-mannose 1-phosphate + GTP + H(+) = GDP-alpha-D-mannose + diphosphate [RHEA:15229]

Pathway: GDP-alpha-D-mannose biosynthesis (nucleotide-sugar biosynthesis) in Legionella sainthelensi.
